Nicotinate and nicotinamide metabolism - Acidobacterium capsulatum
KEGG pathway aca00760
Organism: Acidobacterium capsulatum (Prokaryotes > Bacteria > Acidobacteriota > Acidobacterium)
The steps and any description are KEGG's general ones. This genome's genes are matched to them by orthology.
Class: Metabolism > Metabolism of cofactors and vitamins

NAD biosynthesis, aspartate => quinolinate => NAD (module M00115, complete in this genome):
Step 1: L-Aspartate => Iminoaspartate. L-Aspartate + Oxygen <=> Iminoaspartate + Hydrogen peroxide (R00481, EC 1.4.3.16). Catalysed by L-aspartate oxidase: nadB (ACP_3136).
Step 2: Iminoaspartate => Quinolinate. Quinolinate + 2 H2O + Orthophosphate <=> Iminoaspartate + Glycerone phosphate (R04292, EC 2.5.1.72). Catalysed by quinolinate synthase: nadA (ACP_3145).
Step 3: Quinolinate => Nicotinate D-ribonucleotide. Nicotinate D-ribonucleotide + Diphosphate + CO2 <=> Quinolinate + 5-Phospho-alpha-D-ribose 1-diphosphate (R03348, EC 2.4.2.19). Catalysed by nicotinate-nucleotide pyrophosphorylase (carboxylating): nadC (ACP_2582).
Step 4: Nicotinate D-ribonucleotide <=> Deamino-NAD+. ATP + Nicotinate D-ribonucleotide <=> Diphosphate + Deamino-NAD+ (R03005, EC 2.7.7.18). Catalysed by nicotinate-nucleotide adenylyltransferase: nadD (ACP_1380).
Step 5: Deamino-NAD+ => NAD+. ATP + Deamino-NAD+ + L-Glutamine + H2O <=> AMP + Diphosphate + NAD+ + L-Glutamate (R00257, EC 6.3.5.1). Catalysed by NAD+ synthase (glutamine-hydrolysing): nadE (ACP_0671).

Further reactions:
- Succinate semialdehyde => Succinate. Succinate semialdehyde + NAD+ + H2O <=> Succinate + NADH + H+ (R00713, EC 1.2.1.16). Catalysed by succinate-semialdehyde dehydrogenase / glutarate-semialdehyde dehydrogenase: ACP_1322.
- Succinate semialdehyde => Succinate. Succinate semialdehyde + NADP+ + H2O <=> Succinate + NADPH + H+ (R00714, EC 1.2.1.16, 1.2.1.79). Catalysed by succinate-semialdehyde dehydrogenase / glutarate-semialdehyde dehydrogenase: ACP_1322.
- Nicotinate D-ribonucleotide <=> Nicotinate. Nicotinate D-ribonucleotide + Diphosphate + ADP + Orthophosphate <=> Nicotinate + 5-Phospho-alpha-D-ribose 1-diphosphate + ATP + H2O + H+ (R01724, EC 6.3.4.21). Catalysed by nicotinate phosphoribosyltransferase: pncB (ACP_0986).
- Nicotinate D-ribonucleoside <=> Nicotinate. Nicotinate D-ribonucleoside + Orthophosphate <=> Nicotinate + alpha-D-Ribose 1-phosphate + H+ (R02295, EC 2.4.2.1). Catalysed by purine-nucleoside phosphorylase: punA (ACP_1721).
- Deamino-NAD+ => Nicotinate D-ribonucleotide. Deamino-NAD+ + H2O <=> AMP + Nicotinate D-ribonucleotide (R03004, EC 3.6.1.9). Catalysed by nucleoside triphosphate diphosphatase: ACP_0171.
- Nicotinamide => Nicotinate. Nicotinamide + H2O <=> Nicotinate + Ammonia (R01268, EC 3.5.1.19). Catalysed by nicotinamidase/pyrazinamidase: ACP_3137.
- NAD+ => Nicotinamide D-ribonucleotide. NAD+ + H2O <=> AMP + Nicotinamide D-ribonucleotide (R00103, EC 3.6.1.9). Catalysed by nucleoside triphosphate diphosphatase: ACP_0171.
- Nicotinamide D-ribonucleotide <=> NAD+. ATP + Nicotinamide D-ribonucleotide <=> Diphosphate + NAD+ (R00137, EC 2.7.7.18). Catalysed by nicotinate-nucleotide adenylyltransferase: nadD.
- NAD+ => NADP+. ATP + NAD+ <=> ADP + NADP+ (R00104, EC 2.7.1.23). Catalysed by NAD+ kinase: ACP_0680.
- NAD+ <=> NADP+. NADPH + NAD+ <=> NADP+ + NADH (R00112, EC 1.6.1.1). Catalysed by NAD(P) transhydrogenase: sthA (ACP_2380).
- NAD+ => Nicotinamide. NAD+ + Histone N6-acetyl-L-lysine + H2O <=> Nicotinamide + Histone-L-lysine + O-Acetyl-ADP-ribose + H+ (R10633, EC 2.3.1.286). Catalysed by NAD-dependent protein deacetylase/lipoamidase: ACP_2314.
- NAD+ => Nicotinamide. NAD+ + Protein N6-acetyl-L-lysine + H2O <=> Nicotinamide + Protein lysine + O-Acetyl-ADP-ribose + H+ (R10634, EC 2.3.1.286). Catalysed by NAD-dependent protein deacetylase/lipoamidase: ACP_2314.
- Nicotinamide-beta-riboside <=> Nicotinamide. Nicotinamide-beta-riboside + Orthophosphate <=> Nicotinamide + alpha-D-Ribose 1-phosphate (R02294, EC 2.4.2.1). Catalysed by purine-nucleoside phosphorylase: punA.

Modules complete in this genome:
- NAD biosynthesis, aspartate => quinolinate => NAD (M00115)
